Organism: Helianthus annuus
Source: MapMan bin assignment (PLAZA 5.0)

Genes assigned to this bin (1):
- HanXRQChr08g0229271

MapMan bin: RNA processing > RNA surveillance > mRNA deadenylation-dependent decay > exoribonuclease (SOV)
Identifier: 16.4.2.7
Parent bin: RNA processing > RNA surveillance > mRNA deadenylation-dependent decay
